Organism: Methylophaga thiooxydans DMS010. Proteins placed by automatic annotation (unreviewed entries).

Member: tRNA (guanine(46)-N(7))-methyltransferase (EC 2.1.1.33). Genes: trmB (MDMS009_177, C0N1L5)
  guanosine(46) in tRNA + S-adenosyl-L-methionine = N(7)-methylguanosine(46) in tRNA + S-adenosyl-L-homocysteine [RHEA:42708]

Pathway: N(7)-methylguanine-tRNA biosynthesis (trna modification) in Methylophaga thiooxydans DMS010.
